Organism: Fragaria vesca
Source: MapMan bin assignment (PLAZA 5.0)

Genes assigned to this bin (2):
- FvH4_6g09500
- FvH4_5g03820

MapMan bin: Solute transport > primary active transport > V-type ATPase complex > peripheral V1 subcomplex > subunit E
Identifier: 24.1.1.2.5
Parent bin: Solute transport > primary active transport > V-type ATPase complex > peripheral V1 subcomplex
